Vesicle trafficking > ER export trafficking > Coat protein II (COPII) coatomer machinery > coat protein complex > Sec23/24 cargo adaptor subcomplex > component Sec24
Olea europaea, MapMan bin assignment (PLAZA 5.0)

Identifier: 22.1.1.1.3.2
Parent bin: Vesicle trafficking > ER export trafficking > Coat protein II (COPII) coatomer machinery > coat protein complex > Sec23/24 cargo adaptor subcomplex

Genes assigned to this bin (4):
Oeu030640.3 Oeu007942.1 Oeu000641.1 Oeu025770.1
